Aromatic Compounds Degradation, B Ketoadipate pathway in Legionella geestiana ATCC 49504
Subsystem of EMBL GEMs Legionella geestiana ATCC 49504, a genome-scale metabolic model of Legionella geestiana ATCC 49504. It holds 4 reactions and 1 gene.
The model file names no subsystems; reactions are grouped by the subsystem or pathway that their identifiers have in BiGG, VMH, KEGG or MetaCyc, so a group may be only a fragment of its pathway.

1. 3-oxoadipate enol-lactone hydrolase, EC 3.1.1.24
   H2O + 5-Oxo-4,5-dihydrofuran-2-acetate => H+ + 3-Oxoadipate  (cytosol)
   Genes: WP_058387014.1

2. 3-oxoadipate CoA-transferase, EC 2.8.3.6
   Succinyl-CoA + 3-Oxoadipate => 3-Oxoadipyl-CoA + Succinate  (cytosol)

3. Protocatechuate 3 4 dioxygenase, EC 1.13.11.3
   O2 + 3,4-Dihydroxybenzoate => 2 H+ + Cis,cis-Butadiene-1,2,4-tricarboxylate  (cytosol)

4. MUCCY kt, EC 5.5.1.2
   H+ + Cis,cis-Butadiene-1,2,4-tricarboxylate => 4-Carboxymuconolactone  (cytosol)